Glycolysis / Gluconeogenesis in Elizabethkingia meningoseptica
Subsystem of 238.47 (emmamglass/ProbioticsAndWomensHealth), a genome-scale metabolic model of Elizabethkingia meningoseptica. It holds 25 reactions and 39 genes.
The model file names no subsystems; reactions are grouped by the subsystem or pathway that their identifiers have in BiGG, VMH, KEGG or MetaCyc, so a group may be only a fragment of its pathway.
Identifiers like emg:BBD33_10320 are KEGG genes, often of other species, which seem to stand in for this genome's matching genes.

reaction | equation | compartment | EC | gene rule | PMID
rxn31329_c: Enzyme N6-(Dihydrolipoyl)Lysine:Nad+ Oxidoreductase; Dihydrolipoyl Dehydrogenase | Dihydrolipoamide-E + NAD <-> Enzyme N6-(lipoyl)lysine + NADH + H+ | cytosol | 1.8.1.4 | emg:BBD33_10320 or emg:BBD33_10820 or emg:BBD33_16805 | -
rxn38034_c: ALCOHOL-DEHYDROG-RXN | Ethanol + NAD <-> Acetaldehyde + NADH + H+ | cytosol | 1.1.1.1, 1.1.1.71 | hya:HY04AAS1_1631 or paej:H70737_30070 or bcr:BCAH187_A3528 or bcer:BCK_17725 or clac:EG342_11865 or calo:Cal7507_3911 or emg:BBD33_07585 | -
rxn31362_c: Aldehyde Dehydrogenase, Putative (Aldh) | H2O + NAD + Acetaldehyde <-> NADH + Acetate + 2 H+ | cytosol | 1.2.1.3, 1.2.1.5 | emg:BBD33_12290 | -
rxn30338_c: Acetyl-Coa Synthetase | ATP + CoA + Acetate -> PPi + AMP + Acetyl-CoA + H+ | cytosol | 6.2.1.1 | emg:BBD33_12330 | -
rxn38077_c: DIHYDLIPACETRANS-RXN | Acetyl-CoA + Dihydrolipoamide <-> CoA + S-Acetyldihydrolipoamide | cytosol | 2.3.1.12 | nge:Natgr_3240 or emg:BBD33_12745 | -
rxn34254_c: 2-(alpha-Hydroxyethyl)thiamine diphosphate:lipoamide | Lipoamide + 2-Hydroxyethyl-ThPP <-> TPP + S-Acetyldihydrolipoamide | cytosol | 1.2.4.1 | emg:BBD33_12750 or emg:BBD33_01080 | -
rxn31361_c: pyruvate dehydrogenase E1 component alpha subunit | Pyruvate + TPP + H+ -> 2-Hydroxyethyl-ThPP + CO2 | cytosol | 1.2.4.1, 2.2.1.6, 4.1.1.1 | emg:BBD33_12750 or emg:BBD33_01080 or emg:BBD33_06260 or emg:BBD33_06265 | -
rxn31363_c: Aldehyde Dehydrogenase, Putative / Antiquitin, Putative | H2O + NADP + Acetaldehyde <-> NADPH + Acetate + 2 H+ | cytosol | 1.2.1.3, 1.2.1.4, 1.2.1.5 | emg:BBD33_07580 | -
rxn33867_c: Phosphoglucomutase | Glucose-1-phosphate <-> D-glucose-6-phosphate | cytosol | 5.4.2.2, 5.4.2.5 | scou:SCORR_v1c07590 or emg:BBD33_09805 | -
rxn34220_c: Glucose-6-Phosphate Isomerase | D-glucose-6-phosphate <-> beta-D-Glucose 6-phosphate | cytosol | 5.1.3.15, 5.3.1.9 | emg:BBD33_04305 | -
rxn33486_c: Glucose-6-Phosphate Isomerase | beta-D-Glucose 6-phosphate <-> D-fructose-6-phosphate | cytosol | 5.3.1.9 | emg:BBD33_04305 | -
rxn33404_c: Glucokinase | ATP + beta-D-Glucose <-> ADP + H+ + beta-D-Glucose 6-phosphate | cytosol | 2.7.1.1, 2.7.1.2 | emg:BBD33_04940 or emg:BBD33_01270 or emg:BBD33_08660 or myl:C3E77_01360 | -
rxn35234_c: 2-Phospho-D-glycerate 2,3-phosphomutase | 3-Phosphoglycerate <-> 2-Phospho-D-glycerate | cytosol | 5.4.2.1, 5.4.2.11, 5.4.2.12 | rqi:C1M55_11805 or emg:BBD33_10920 | -
rxn37953_c: 14-3-2-protein | 2-Phospho-D-glycerate <-> H2O + Phosphoenolpyruvate | cytosol | 4.2.1.11 | emg:BBD33_05315 | -
rxn35242_c: ATP:pyruvate 2-O-phosphotransferase | ADP + Phosphoenolpyruvate + H+ <-> ATP + Pyruvate | cytosol | 2.7.1.40 | mlp:MLM_2537 or emg:BBD33_01680 | -
rxn35519_c: ATP:oxaloacetate carboxy-lyase (transphosphorylating) | ATP + Oxaloacetate <-> ADP + CO2 + Phosphoenolpyruvate | cytosol | 4.1.1.49 | emg:BBD33_04910 | -
rxn38359_c: ATP:alpha-D-glucose 6-phosphotransferase | ATP + ALPHA-D-GLUCOSE <-> ADP + H+ + 6-O-phosphonato-alpha-D-glucopyranose | cytosol | 2.7.1.1, 2.7.1.2 | emg:BBD33_04940 or emg:BBD33_01270 or emg:BBD33_08660 or myl:C3E77_01360 | -
rxn38399_c: RXN-6182 | 6-O-phosphonato-alpha-D-glucopyranose <-> 6-O-phosphonato-beta-D-fructofuranose | cytosol | 5.3.1.9 | emg:BBD33_04305 | -
rxn38004_c: 6-phosphofructokinase | ATP + 6-O-phosphonato-beta-D-fructofuranose <-> 1,6-di-O-phosphonato-beta-D-fructofuranose + ADP + H+ | cytosol | 2.7.1.11 | emg:BBD33_00350 | -
rxn30665_c: D-fructose 1,6-diphosphatase | H2O + 1,6-di-O-phosphonato-beta-D-fructofuranose <-> Phosphate + 6-O-phosphonato-beta-D-fructofuranose | cytosol | 3.1.3.11 | emg:BBD33_07650 | -
rxn38097_c: 1,6-Diphosphofructose aldolase | 1,6-di-O-phosphonato-beta-D-fructofuranose <-> Glycerone-phosphate + Glyceraldehyde3-phosphate | cytosol | 4.1.2.13 | emg:BBD33_03950 | -
rxn33035_c: Triosephosphate Isomerase | Glyceraldehyde3-phosphate <-> Glycerone-phosphate | cytosol | 5.3.1.1 | emg:BBD33_15245 | -
rxn38113_c: 3-phosphoglyceraldehyde dehydrogenase | NAD + Phosphate + Glyceraldehyde3-phosphate <-> 1,3-Bisphospho-D-glycerate + NADH + H+ | cytosol | 1.2.1.12, 1.2.1.59 | emg:BBD33_00355 | -
rxn38257_c: 3-PGK | ATP + 3-Phosphoglycerate <-> ADP + 1,3-Bisphospho-D-glycerate | cytosol | 2.7.2.3 | emg:BBD33_03500 | -
rxn34185_c: Aldose 1-epimerase | D-Glucose <-> beta-D-Glucose | cytosol | 5.1.3.3 | emg:BBD33_15170 | -